Organism: Homo sapiens
Evidence: text mining, prediction, high-throughput screens or automatic expansion of pathway diagrams; not curated as such by hand

Text-mined or predicted regulation:
- Transcription factors without a cited paper, each regulates transcription of [this gene product]: E2F4, ETS1, GATA3 [PAZAR, DoRothEA confidence D]; GABPA [ENCODE-proximal]; KMT2A [ReMap, DoRothEA confidence D]; MYC [RegNetwork, TRED, DoRothEA confidence D]

Target: ZNF410
Identifier: Q86VK4
Protein name: Zinc finger protein 410